FAD biosynthesis in Carboxydocella thermautotrophica DSM 16521

Class: Cofactor biosynthesis. Proteins placed by automatic annotation (unreviewed entries).

Sub-pathway: FAD from FMN
Step 1 of 1: FAD synthase (EC 2.7.7.2); riboflavin kinase (EC 2.7.1.26). Genes: SAMN02745885_01157 (A0A1T4P5Y0)
  FMN + ATP + H(+) = FAD + diphosphate [RHEA:17237]
  riboflavin + ATP = FMN + ADP + H(+) [RHEA:14357]
